EMBL GEMs Jannaschia seosinensis CECT 7799: Transport, Outer Membrane Porin
Organism: Jannaschia seosinensis CECT 7799
69 reactions and 4 genes.
The model file names no subsystems; reactions are grouped by the subsystem or pathway that their identifiers have in BiGG, VMH, KEGG or MetaCyc, so a group may be only a fragment of its pathway.

1. (R)-Propane-1,2-diol transport via diffusion (extracellular to periplasm) (12PPDRtex)
   (R)-Propane-1,2-diol [extracellular space] <=> (R)-Propane-1,2-diol [periplasm]

2. 23cAMP transport via diffusion (extracellular to periplasm) (23CAMPtex)
   2',3'-Cyclic AMP [extracellular space] <=> 2',3'-Cyclic AMP [periplasm]

3. 23cCMP transport via diffusion (extracellular to periplasm) (23CCMPtex)
   2',3'-Cyclic CMP [extracellular space] <=> 2',3'-Cyclic CMP [periplasm]

4. 23cGMP transport via diffusion (extracellular to periplasm) (23CGMPtex)
   2',3'-Cyclic GMP [extracellular space] <=> 2',3'-Cyclic GMP [periplasm]

5. 23cUMP transport via diffusion (extracellular to periplasm) (23CUMPtex)
   2',3'-Cyclic UMP [extracellular space] <=> 2',3'-Cyclic UMP [periplasm]

6. 5-Dehydro-D-gluconate transport via diffusion (extracellular to periplasm) (5DGLCNtex)
   5-Dehydro-D-gluconate [extracellular space] <=> 5-Dehydro-D-gluconate [periplasm]

7. Acetate transport via diffusion (extracellular to periplasm) (ACtex)
   Acetate [extracellular space] <=> Acetate [periplasm]
   Genes: WP_055662809.1 or WP_055662981.1

8. Agmatine transport via diffusion (extracellular to periplasm) (AGMtex)
   Agmatine [extracellular space] <=> Agmatine [periplasm]

9. L-aspartate transport via diffusion (extracellular to periplasm) (ASPtex)
   L-Aspartate [extracellular space] <=> L-Aspartate [periplasm]

10. Butyrate transport via diffusion (extracellular to periplasm) (BUTtex)
   Butyrate (n-C4:0) [extracellular space] <=> Butyrate (n-C4:0) [periplasm]
   Genes: WP_055662809.1 or WP_055662981.1

11. Calcium (Ca+2) transport via diffusion (extracellular to periplasm) (CA2tex), EC 3.6.3.8
   Calcium [extracellular space] <=> Calcium [periplasm]
   Genes: WP_055662809.1 or WP_055662981.1

12. Cadmium (Cd+2) transport via diffusion (extracellular to periplasm) (CD2tex)
   Cadmium [extracellular space] <=> Cadmium [periplasm]
   Genes: WP_055662809.1 or WP_055662981.1

13. L-Cysteinylglycine transport via diffusion (extracellular to periplasm) (CGLYtex)
   Cys-Gly [extracellular space] <=> Cys-Gly [periplasm]

14. Choline transport via diffusion (extracellular to periplasm) (CHLtex)
   Choline [extracellular space] <=> Choline [periplasm]

15. Chloride (Cl-1) transport via diffusion (extracellular to periplasm) (CLtex)
   Chloride [extracellular space] <=> Chloride [periplasm]
   Genes: WP_055662809.1 or WP_055662981.1

16. CO2 transport via diffusion (extracellular to periplasm) (CO2tex)
   CO2 [extracellular space] <=> CO2 [periplasm]
   Genes: WP_055662809.1 or WP_055662981.1

17. Cobalt (Co+2) transport via diffusion (extracellular to periplasm) (COBALT2tex)
   Co2+ [extracellular space] <=> Co2+ [periplasm]
   Genes: WP_055662809.1 or WP_055662981.1

18. Copper (Cu+2) transport via diffusion (extracellular to periplasm) (CU2tex)
   Cu2+ [extracellular space] <=> Cu2+ [periplasm]
   Genes: WP_055662809.1 or WP_055662981.1

19. Cytidine transport via diffusion (extracellular to periplasm) (CYTDtex)
   Cytidine [extracellular space] <=> Cytidine [periplasm]

20. D-arabinose transport via diffusion (extracellular to periplasm) (DARBtex)
   D Arabinose [extracellular space] <=> D Arabinose [periplasm]

21. Decanoate transport via diffusion (extracellular to periplasm) (DCAtex)
   Decanoate (n-C10:0) [extracellular space] <=> Decanoate (n-C10:0) [periplasm]

22. Ethanol transport via diffusion (extracellular to periplasm) (ETOHtex)
   Ethanol [extracellular space] <=> Ethanol [periplasm]
   Genes: WP_055662809.1 or WP_055662981.1

23. Iron (II) transport via diffusion (extracellular to periplasm) (FE2tex)
   Fe2+ [extracellular space] <=> Fe2+ [periplasm]
   Genes: WP_055662809.1 or WP_055662981.1

24. Iron (III) transport via diffusion (extracellular to periplasm) (FE3tex)
   Fe3+ [extracellular space] <=> Fe3+ [periplasm]
   Genes: WP_055662809.1 or WP_055662981.1

25. Formamide transport via diffusion extracellular to periplasm (FOAMtex)
   Formamide [extracellular space] <=> Formamide [periplasm]

26. Formate transport via diffusion (extracellular to periplasm) (FORtex)
   Formate [extracellular space] <=> Formate [periplasm]
   Genes: WP_055662809.1 or WP_055662981.1

27. Glycero-3-phosphoethanolamine transport via diffusion (extracellular to periplasm) (G3PEtex)
   Sn-Glycero-3-phosphoethanolamine [extracellular space] <=> Sn-Glycero-3-phosphoethanolamine [periplasm]

28. D-galacturonate transport via diffusion (extracellular to periplasm) (GALURtex)
   D-Galacturonate [extracellular space] <=> D-Galacturonate [periplasm]
   Genes: WP_055662809.1 or WP_055662981.1

29. Glucose transport via diffusion (extracellular to periplasm) (GLCtex)
   D-Glucose [extracellular space] <=> D-Glucose [periplasm]

30. D-glucuronat transport via diffusion (extracellular to periplasm) (GLCURtex)
   D-Glucuronate [extracellular space] <=> D-Glucuronate [periplasm]
   Genes: WP_055662809.1 or WP_055662981.1

31. Glycine betaine transport via diffusion (extracellular to periplasm) (GLYBtex)
   Glycine betaine [extracellular space] <=> Glycine betaine [periplasm]

32. Glycolate transport via diffusion (extracellular to periplasm) (GLYCLTtex)
   Glycolate [extracellular space] <=> Glycolate [periplasm]

33. Glycerol transport via diffusion (extracellular to periplasm) (GLYCtex)
   Glycerol [extracellular space] <=> Glycerol [periplasm]
   Genes: WP_055662809.1 or WP_055662981.1

34. Glycine transport via diffusion (extracellular to periplasm) (GLYtex)
   Glycine [extracellular space] <=> Glycine [periplasm]

35. Guanosine transport via diffusion (extracellular to periplasm) (GSNtex)
   Guanosine [extracellular space] <=> Guanosine [periplasm]

36. Glutathione transport via diffusion (extracellular to periplasm) (GTHRDtex)
   Reduced glutathione [extracellular space] <=> Reduced glutathione [periplasm]

37. H2O transport via diffusion (extracellular to periplasm) (H2Otex)
   H2O [extracellular space] <=> H2O [periplasm]
   Genes: WP_055662622.1 or WP_055662809.1 or WP_055662981.1 or WP_055663953.1 (can also be spontaneous)

38. Hydrogen transport via diffusion (extracellular to periplasm) (H2tex)
   H2 [extracellular space] <=> H2 [periplasm]
   Genes: WP_055662809.1 or WP_055662981.1

39. Proton transport via diffusion (extracellular to periplasm) (Htex)
   H+ [extracellular space] <=> H+ [periplasm]
   Genes: WP_055662809.1 or WP_055662981.1

40. Hexanoate transport via diffusion (extracellular to periplasm) (HXAtex)
   Hexanoate (n-C6:0) [extracellular space] <=> Hexanoate (n-C6:0) [periplasm]

41. Hypoxanthine transport via diffusion (extracellular to periplasm) (HYXNtex)
   Hypoxanthine [extracellular space] <=> Hypoxanthine [periplasm]
   Genes: WP_055662809.1 or WP_055662981.1

42. L-isoleucine transport via diffusion (extracellular to periplasm) (ILEtex)
   L-Isoleucine [extracellular space] <=> L-Isoleucine [periplasm]
   Genes: WP_055662809.1 or WP_055662981.1

43. Potassium transport via diffusion (extracellular to periplasm) (Ktex)
   Potassium [extracellular space] <=> Potassium [periplasm]
   Genes: WP_055662809.1 or WP_055662981.1

44. L-leucine transport via diffusion (extracellular to periplasm) (LEUtex)
   L-Leucine [extracellular space] <=> L-Leucine [periplasm]
   Genes: WP_055662809.1 or WP_055662981.1

45. L-lysine transport via diffusion (extracellular to periplasm) (LYStex)
   L-Lysine [extracellular space] <=> L-Lysine [periplasm]
   Genes: WP_055662809.1 or WP_055662981.1

46. Methanol transport via diffusion (extracellular to periplasm) (MEOHtex)
   Methanol [extracellular space] <=> Methanol [periplasm]
   Genes: WP_055662809.1 or WP_055662981.1

47. L-methionine transport via diffusion (extracellular to periplasm) (METtex)
   L-Methionine [extracellular space] <=> L-Methionine [periplasm]

48. Magnesium (Mg+2) transport via diffusion (extracellular to periplasm) (MG2tex)
   Magnesium [extracellular space] <=> Magnesium [periplasm]
   Genes: WP_055662809.1 or WP_055662981.1

49. Manganese (Mn+2) transport via diffusion (extracellular to periplasm) (MNtex)
   Mn2+ [extracellular space] <=> Mn2+ [periplasm]
   Genes: WP_055662809.1 or WP_055662981.1

50. Molybdate transport via diffusion (extracellular to periplasm) (MOBDtex)
   Molybdate [extracellular space] <=> Molybdate [periplasm]
   Genes: WP_055662809.1 or WP_055662981.1

51. Methanesulfonate transport via diffusion (extracellular to periplasm) (MSO3tex)
   Methanesulfonate [extracellular space] <=> Methanesulfonate [periplasm]
   Genes: WP_055662809.1 or WP_055662981.1

52. Sodium transport via diffusion (extracellular to periplasm) (NAtex)
   Sodium [extracellular space] <=> Sodium [periplasm]
   Genes: WP_055662809.1 or WP_055662981.1

53. Ammonia transport via diffusion (extracellular to periplasm) (NH4tex)
   Ammonium [extracellular space] <=> Ammonium [periplasm]
   Genes: WP_055662809.1 or WP_055662981.1 (can also be spontaneous)

54. Nickel transport via diffusion (extracellular to periplasm) (NI2tex)
   Nickel [extracellular space] <=> Nickel [periplasm]
   Genes: WP_055662809.1 or WP_055662981.1

55. NMN transport via diffusion (extracellular to periplasm) (NMNtex)
   NMN [extracellular space] <=> NMN [periplasm]

56. Nitrite transport via diffusion (extracellular to periplasm) (NO2tex)
   Nitrite [extracellular space] <=> Nitrite [periplasm]
   Genes: WP_055662809.1 or WP_055662981.1

57. Nitrate transport via diffusion (extracellular to periplasm) (NO3tex)
   Nitrate [extracellular space] <=> Nitrate [periplasm]
   Genes: WP_055662809.1 or WP_055662981.1

58. Octanoate transport via diffusion (extracellular to periplasm) (OCTAtex)
   Octanoate (n-C8:0) [extracellular space] <=> Octanoate (n-C8:0) [periplasm]

59. Phosphate transport via diffusion (extracellular to periplasm) (PItex)
   Phosphate [extracellular space] <=> Phosphate [periplasm]
   Genes: WP_055662809.1 or WP_055662981.1

60. Propionate transport via diffusion (PPAtex)
   Propionate (n-C3:0) [extracellular space] <=> Propionate (n-C3:0) [periplasm]
   Genes: WP_055662809.1 or WP_055662981.1

61. L-Prolinylglycine transport via diffusion (extracellular to periplasm) (PROGLYtex)
   L-Prolinylglycine [extracellular space] <=> L-Prolinylglycine [periplasm]

62. Pyruvate transport via diffusion (extracellular to periplasm) (PYRtex)
   Pyruvate [extracellular space] <=> Pyruvate [periplasm]
   Genes: WP_055662809.1 or WP_055662981.1

63. Sulfate transport via diffusion (extracellular to periplasm) (SO4tex)
   Sulfate [extracellular space] <=> Sulfate [periplasm]
   Genes: WP_055662809.1 or WP_055662981.1

64. Sucrose transport transport via diffusion (extracellular to periplasm) (SUCRtex)
   Sucrose [extracellular space] <=> Sucrose [periplasm]

65. Taurine transport via diffusion (extracellular to periplasm) (TAURtex)
   Taurine [extracellular space] <=> Taurine [periplasm]
   Genes: WP_055662809.1 or WP_055662981.1

66. L-threonine transport via diffusion (extracellular to periplasm) (THRtex)
   L-Threonine [extracellular space] <=> L-Threonine [periplasm]

67. Thiosulfate transport via diffusion (extracellular to periplasm) (TSULtex)
   Thiosulfate [extracellular space] <=> Thiosulfate [periplasm]
   Genes: WP_055662809.1 or WP_055662981.1

68. L-valine transport via diffusion (extracellular to periplasm) (VALtex)
   L-Valine [extracellular space] <=> L-Valine [periplasm]
   Genes: WP_055662809.1 or WP_055662981.1

69. Zinc (Zn+2) transport via diffusion (extracellular to periplasm) (Zn2tex)
   Zinc [extracellular space] <=> Zinc [periplasm]
   Genes: WP_055662809.1 or WP_055662981.1